UMP biosynthesis via de novo pathway in Latilactobacillus sakei subsp. sakei 23K

Class: Pyrimidine metabolism. Proteins placed by automatic annotation (unreviewed entries).

Sub-pathway: (S)-dihydroorotate from bicarbonate
Step 1 of 3: carbamoyl-phosphate synthase (glutamine-hydrolyzing) (EC 6.3.5.5); glutaminase (EC 3.5.1.2). Genes: pyrAA (LCA_0954, Q38X25)
  hydrogencarbonate + L-glutamine + 2 ATP + H2O = carbamoyl phosphate + L-glutamate + 2 ADP + phosphate + 2 H(+) [RHEA:18633]
  L-glutamine + H2O = L-glutamate + NH4(+) [RHEA:15889]

Sub-pathway: UMP from orotate
Step 1 of 2: orotate phosphoribosyltransferase (EC 2.4.2.10). Genes: pyrE (LCA_0959, Q38X20)
  orotidine 5'-phosphate + diphosphate = orotate + 5-phospho-alpha-D-ribose 1-diphosphate [RHEA:10380]

Not placed at a step:
Member: dihydroorotate oxidase (fumarate) (EC 1.3.98.1). Genes: pyrD (LCA_0446, Q38YI0)
  (S)-dihydroorotate + fumarate = orotate + succinate [RHEA:30059]
  (S)-dihydroorotate + A = orotate + AH2 [RHEA:18073]
Other members. Genes: pyrDA (LCA_0956, Q38X23)
